Organism: Gossypium mustelinum. Proteins placed by automatic annotation (unreviewed entries).

Sub-pathway: isopentenyl diphosphate from 1-deoxy-D-xylulose 5-phosphate
Step 1 of 6: 1-deoxy-D-xylulose-5-phosphate reductoisomerase (EC 1.1.1.267). Genes: E1A91_D11G001100v1 (A0A5D2SLK8), E1A91_D09G192900v1 (A0A5D2TMS7), E1A91_A11G001100v1 (A0A5D2X021), E1A91_A09G184200v1 (A0A5D2XZE3)
  2-C-methyl-D-erythritol 4-phosphate + NADP(+) = 1-deoxy-D-xylulose 5-phosphate + NADPH + H(+) [RHEA:13717]
Step 4 of 6: 2-C-methyl-D-erythritol 2,4-cyclodiphosphate synthase (EC 4.6.1.12). Genes: E1A91_D08G143500v1 (A0A5D2TVI3), E1A91_D03G088500v1 (A0A5D2VKZ4), E1A91_A02G118100v1 (A0A5D3A6G2)
  4-CDP-2-C-methyl-D-erythritol 2-phosphate = 2-C-methyl-D-erythritol 2,4-cyclic diphosphate + CMP [RHEA:23864]

Not placed at a step:
Other members. Genes: E1A91_D06G137000v1 (A0A5D2UIK3), E1A91_A06G122800v1 (A0A5D2YX23)

Pathway: isopentenyl diphosphate biosynthesis via DXP pathway (isoprenoid biosynthesis) in Gossypium mustelinum.
